Predicted complex LAMP2-SERHL2-SFXN5
Organism: Homo sapiens
Complex Portal accession: CPX-24561

Components:
1. LAMP2 (Lysosome-associated membrane glycoprotein 2, UniProt P13473)
2. SFXN5 (Sideroflexin-5, UniProt Q8TD22)
3. SERHL2 (Serine hydrolase-like protein 2, UniProt Q9H4I8)

hu.MAP: huMAP3_00131.1
Evidence: machine learning method evidence used in automatic assertion (ECO:0008004)